Galactose metabolism in Sphingobium herbicidovorans NBRC 16415

Class: Carbohydrate metabolism. Proteins placed by automatic annotation (unreviewed entries).

Member: UDP-glucose 4-epimerase (EC 5.1.3.2). Genes: BV98_002548 (A0A086P8M2)
  UDP-alpha-D-glucose = UDP-alpha-D-galactose [RHEA:22168]
